Organism: Sequoiadendron giganteum
Source: MapMan bin assignment (PLAZA 5.0)

Genes assigned to this bin (1):
- SEGI_37762

MapMan bin: Protein translocation > nucleus > nucleocytoplasmic transport > cargo receptor activities > import karyopherin (SAD2/EMA1)
Identifier: 23.5.1.2.8
Parent bin: Protein translocation > nucleus > nucleocytoplasmic transport > cargo receptor activities
